Organism: Triticum aestivum
Source: MapMan bin assignment (PLAZA 5.0)

Genes assigned to this bin (9):
LOC123054137, LOC123061087, LOC123069676, LOC123078162, LOC123130865, LOC123147538, LOC123157279, LOC123167558, LOC123181853

MapMan bin: Protein modification > glycosylation > O-linked glycosylation > hydroxyproline O-linked glycosylation > hydroxyproline-O-arabinosyltransferase (HPAT)
Identifier: 18.1.2.1.1
Parent bin: Protein modification > glycosylation > O-linked glycosylation > hydroxyproline O-linked glycosylation
